Lactobacillus sp. PV012

Carbohydrate-active enzymes of this genome, by CAZy family (locus or protein name [GenBank protein]).
Taxonomy ID: 2594494
Lineage: cellular organisms; Bacteria; Bacillati; Bacillota; Bacilli; Lactobacillales; Lactobacillaceae; Lactobacillus; unclassified Lactobacillus
Glycoside Hydrolases (GH) in 8 proteins; GlycosylTransferases (GT) in 22 proteins; Carbohydrate Esterases (CE) in 1 proteins; Carbohydrate-Binding Modules (CBM) in 3 proteins

GH3
  FP433_02830 [QNQ82039.1]
GH25
  FP433_01080 [QNQ81744.1]
  FP433_05950 [QNQ82617.1]
GH31
  FP433_00950 [QNQ81719.1]
GH32
  FP433_07200 [QNQ82833.1]
GH65
  FP433_04870 [QNQ82416.1]
GH73
  FP433_01075 [QNQ81743.1]
GT2
  FP433_06315 [QNQ82684.1]
  FP433_05585 [QNQ82549.1]
  FP433_06845 [QNQ82771.1]
  FP433_00880 [QNQ81705.1]
  FP433_06840 (fragment) [QNQ82770.1]
GT4
  FP433_06320 [QNQ82685.1]
  FP433_02245 [QNQ81934.1]
  FP433_06835 [QNQ82769.1]
  FP433_02525 [QNQ81981.1]
  FP433_02250 [QNQ81935.1]
  FP433_03785 [QNQ82218.1]
  FP433_06830 [QNQ82768.1]
  FP433_02530 [QNQ81982.1]
GT8
  FP433_00700 [QNQ81671.1]
  FP433_00695 [QNQ81670.1]
GT26
  FP433_06325 [QNQ82686.1]
GT28
  FP433_05100 (MurG) [QNQ82460.1]
GT32
  FP433_06285 [QNQ82679.1]
GT51
  FP433_04255 [QNQ82300.1]
  FP433_02050 [QNQ81925.1]
  FP433_02380 [QNQ81953.1]
GT119
  FP433_05230 [QNQ82486.1]
CE9
  FP433_00955 (NagA) [QNQ81720.1]
CBM34+GH13
  FP433_00425 [QNQ81620.1]
CBM50
  FP433_04590 [QNQ82363.1]
  FP433_06675 [QNQ82744.1]